# Histidine metabolism - Conchiformibius kuhniae
KEGG pathway ckh00340
Organism: Conchiformibius kuhniae (Prokaryotes > Bacteria > Betaproteobacteria > Conchiformibius)
The steps and any description are KEGG's general ones. This genome's genes are matched to them by orthology.
Class: Metabolism > Amino acid metabolism

[Histidine biosynthesis, PRPP => histidine (module M00026, partly present)]
(1) 5-Phospho-alpha-D-ribose 1-diphosphate <=> 1-(5-Phospho-D-ribosyl)-ATP. 1-(5-Phospho-D-ribosyl)-ATP + Diphosphate <=> ATP + 5-Phospho-alpha-D-ribose 1-diphosphate (R01071, EC 2.4.2.17). Catalysed by ATP phosphoribosyltransferase: hisG (LVJ77_09030); ATP phosphoribosyltransferase regulatory subunit: LVJ77_10350.
(2) 1-(5-Phospho-D-ribosyl)-ATP => Phosphoribosyl-AMP. 1-(5-Phospho-D-ribosyl)-ATP + H2O <=> Phosphoribosyl-AMP + Diphosphate (R04035, EC 3.6.1.31). Catalysed by phosphoribosyl-ATP pyrophosphohydrolase: LVJ77_06480.
(3) Phosphoribosyl-AMP => 5-(5-Phospho-D-ribosylaminoformimino)-1-(5-phosphoribosyl)-imidazole-4-carboxamide. Phosphoribosyl-AMP + H2O <=> 5-(5-Phospho-D-ribosylaminoformimino)-1-(5-phosphoribosyl)-imidazole-4-carboxamide (R04037, EC 3.5.4.19). Catalysed by phosphoribosyl-AMP cyclohydrolase: hisI (LVJ77_06485).
(4) 5-(5-Phospho-D-ribosylaminoformimino)-1-(5-phosphoribosyl)-imidazole-4-carboxamide <=> N-(5'-Phospho-D-1'-ribulosylformimino)-5-amino-1-(5''-phospho-D-ribosyl)-4-imidazolecarboxamide (R04640, EC 5.3.1.16). Catalysed by phosphoribosylformimino-5-aminoimidazole carboxamide ribotide isomerase: hisA (LVJ77_09215).
(5) N-(5'-Phospho-D-1'-ribulosylformimino)-5-amino-1-(5''-phospho-D-ribosyl)-4-imidazolecarboxamide => D-erythro-1-(Imidazol-4-yl)glycerol 3-phosphate. N-(5'-Phospho-D-1'-ribulosylformimino)-5-amino-1-(5''-phospho-D-ribosyl)-4-imidazolecarboxamide + L-Glutamine <=> D-erythro-1-(Imidazol-4-yl)glycerol 3-phosphate + 1-(5'-Phosphoribosyl)-5-amino-4-imidazolecarboxamide + L-Glutamate (R04558, EC 4.3.2.10). Catalysed by imidazole glycerol-phosphate synthase subunit HisH: hisH (LVJ77_09220).
(6) D-erythro-1-(Imidazol-4-yl)glycerol 3-phosphate => 3-(Imidazol-4-yl)-2-oxopropyl phosphate. D-erythro-1-(Imidazol-4-yl)glycerol 3-phosphate <=> 3-(Imidazol-4-yl)-2-oxopropyl phosphate + H2O (R03457, EC 4.2.1.19). Catalysed by imidazoleglycerol-phosphate dehydratase: hisB (LVJ77_11150).
(7) 3-(Imidazol-4-yl)-2-oxopropyl phosphate <=> L-Histidinol phosphate. L-Histidinol phosphate + 2-Oxoglutarate <=> 3-(Imidazol-4-yl)-2-oxopropyl phosphate + L-Glutamate (R03243, EC 2.6.1.9). Catalysed by histidinol-phosphate aminotransferase: hisC (LVJ77_11145).
(8) L-Histidinol phosphate => L-Histidinol. Reaction R03013. No gene is listed for this step.
(9) L-Histidinol => L-Histidinal. L-Histidinol + NAD+ <=> L-Histidinal + NADH + H+ (R03012, EC 1.1.1.23). Catalysed by histidinol dehydrogenase: hisD (LVJ77_08385).
(10) L-Histidinal => L-Histidine. L-Histidinal + H2O + NAD+ <=> L-Histidine + NADH + H+ (R01163, EC 1.1.1.23). Catalysed by histidinol dehydrogenase: hisD.

[Further reactions]
- 4-Imidazolone-5-propanoate => N-Formimino-L-glutamate. 4-Imidazolone-5-propanoate + H2O <=> N-Formimino-L-glutamate (R02288, EC 3.5.2.7). Catalysed by imidazolonepropionase: hutI (LVJ77_06330).
- N-Formimino-L-glutamate => L-Glutamate. N-Formimino-L-glutamate + H2O <=> L-Glutamate + Formamide (R02285, EC 3.5.3.8). Catalysed by formiminoglutamase: hutG (LVJ77_06355).
